# Protein translocation > chloroplast > inner envelope TIC translocation system > redox regulon complex > component Tic62

Organism: Marchantia polymorpha
Source: MapMan bin assignment (MapMan store resource 538)

Genes assigned to this bin (1):
- mapoly0002s0130

Identifier: 23.1.3.5.3
Parent bin: Protein translocation > chloroplast > inner envelope TIC translocation system > redox regulon complex
